Selenocysteinyl-tRNA(Sec) biosynthesis in Planococcus maitriensis

Class: Aminoacyl-tRNA biosynthesis. Proteins placed by automatic annotation (unreviewed entries).

Sub-pathway: L-seryl-tRNA(Sec) from L-serine and tRNA(Sec)
Step 1 of 1: serine--tRNA ligase (EC 6.1.1.11). Genes: serS (DP119_15635, A0A365JZ03)
  tRNA(Ser) + L-serine + ATP = L-seryl-tRNA(Ser) + AMP + diphosphate + H(+) [RHEA:12292]
  tRNA(Sec) + L-serine + ATP = L-seryl-tRNA(Sec) + AMP + diphosphate + H(+) [RHEA:42580]
